A KEGG organism pathway
Organism: Acinetobacter oleivorans (Prokaryotes > Bacteria > other Gammaproteobacteria > Acinetobacter)
The steps and any description are KEGG's general ones. This genome's genes are matched to them by orthology.

## Reactions
  Adipyl-CoA => 5-Carboxy-2-pentenoyl-CoA. Adipyl-CoA + FAD <=> 5-Carboxy-2-pentenoyl-CoA + FADH2 (R06943, EC 1.3.99.-). Catalysed by acyl-CoA dehydrogenase: AOLE_11975, AOLE_11920.
  5-Carboxy-2-pentenoyl-CoA => (3S)-3-Hydroxyadipyl-CoA. 5-Carboxy-2-pentenoyl-CoA + H2O <=> (3S)-3-Hydroxyadipyl-CoA (R06942, EC 4.2.1.17). Catalysed by enoyl-CoA hydratase: AOLE_12910, AOLE_18800, AOLE_11925; 3-hydroxyacyl-CoA dehydrogenase / enoyl-CoA hydratase / 3-hydroxybutyryl-CoA epimerase: AOLE_02960; 3-hydroxyacyl-CoA dehydrogenase / enoyl-CoA hydratase / 3-hydroxybutyryl-CoA epimerase / enoyl-CoA isomerase: fadB (AOLE_17905).
  (3S)-3-Hydroxyadipyl-CoA => 3-Oxoadipyl-CoA. (3S)-3-Hydroxyadipyl-CoA + NAD+ <=> 3-Oxoadipyl-CoA + NADH + H+ (R06941, EC 1.1.1.35). Catalysed by 3-hydroxyacyl-CoA dehydrogenase / enoyl-CoA hydratase / 3-hydroxybutyryl-CoA epimerase: AOLE_02960; 3-hydroxyacyl-CoA dehydrogenase / enoyl-CoA hydratase / 3-hydroxybutyryl-CoA epimerase / enoyl-CoA isomerase: fadB.
  Cyclohexane => Cyclohexanol. Cyclohexane + Oxygen + NADH + H+ <=> Cyclohexanol + NAD+ + H2O (R06945, EC 1.14.15.3). Catalysed by alkane 1-monooxygenase: AOLE_10550, AOLE_13390.

Name of this pathway: Caprolactam degradation - Acinetobacter oleivorans
KEGG pathway acd00930
Class: Metabolism > Xenobiotics biodegradation and metabolism
